Siroheme biosynthesis in Blastobotrys ciferrii

Class: Porphyrin-containing compound metabolism. Proteins placed by automatic annotation (unreviewed entries).

Sub-pathway: sirohydrochlorin from precorrin-2
Step 1 of 1: precorrin-2 dehydrogenase (EC 1.3.1.76). Genes: TRICI_005366 (A0A642UTC4)
  precorrin-2 + NAD(+) = sirohydrochlorin + NADH + 2 H(+) [RHEA:15613]
